# Glycolysis / Gluconeogenesis - Stieleria neptunia
KEGG pathway snep00010
Organism: Stieleria neptunia (Prokaryotes > Bacteria > Planctomycetota > Stieleria)
Genes are placed on KEGG's reference pathway by orthology. The organism may not use every step.
Class: Metabolism > Carbohydrate metabolism

[Glycolysis (Embden-Meyerhof pathway), glucose => pyruvate (module M00001, complete in this genome)]
(1) alpha-D-Glucose => alpha-D-Glucose 6-phosphate. ATP + alpha-D-Glucose <=> ADP + alpha-D-Glucose 6-phosphate (R01786, EC 2.7.1.2). Catalysed by glucokinase: glcK_1 (Enr13x_05780), glcK_2 (Enr13x_13970), mak (Enr13x_59030), glcK_3 (Enr13x_69180).
(2) alpha-D-Glucose 6-phosphate <=> D-Fructose 6-phosphate (R13199, EC 5.3.1.9). Catalysed by glucose-6-phosphate isomerase: pgi_1 (Enr13x_35270), pgi_2 (Enr13x_71700).
(3) D-Fructose 6-phosphate => D-Fructose 1,6-bisphosphate. ATP + D-Fructose 6-phosphate <=> ADP + D-Fructose 1,6-bisphosphate (R00756, EC 2.7.1.11). Catalysed by ATP-dependent phosphofructokinase / diphosphate-dependent phosphofructokinase: pfp_1 (Enr13x_13850), pfkA1 (Enr13x_64630).
(4) D-Fructose 1,6-bisphosphate <=> Glycerone phosphate + D-Glyceraldehyde 3-phosphate (R01068, EC 4.1.2.13). Catalysed by fructose-bisphosphate aldolase, class II: fda (Enr13x_63660); fructose-bisphosphate aldolase, class I: fbaB (Enr13x_00600).
(5) Glycerone phosphate <=> D-Glyceraldehyde 3-phosphate. D-Glyceraldehyde 3-phosphate <=> Glycerone phosphate (R01015, EC 5.3.1.1). Catalysed by triosephosphate isomerase (TIM): Enr13x_15620.
(6) D-Glyceraldehyde 3-phosphate <=> 3-Phospho-D-glyceroyl phosphate. D-Glyceraldehyde 3-phosphate + Orthophosphate + NAD+ <=> 3-Phospho-D-glyceroyl phosphate + NADH + H+ (R01061, EC 1.2.1.12). Catalysed by glyceraldehyde 3-phosphate dehydrogenase (phosphorylating): gapA (Enr13x_14900).
(7) 3-Phospho-D-glyceroyl phosphate <=> 3-Phospho-D-glycerate. ATP + 3-Phospho-D-glycerate <=> ADP + 3-Phospho-D-glyceroyl phosphate (R01512, EC 2.7.2.3). Catalysed by phosphoglycerate kinase: pgk (Enr13x_77520).
(8) 3-Phospho-D-glycerate <=> 2-Phospho-D-glycerate. 2-Phospho-D-glycerate <=> 3-Phospho-D-glycerate (R01518, EC 5.4.2.12). Catalysed by 2,3-bisphosphoglycerate-independent phosphoglycerate mutase: gpmI (Enr13x_35260); 2,3-bisphosphoglycerate-independent phosphoglycerate mutase: Enr13x_56280.
(9) 2-Phospho-D-glycerate <=> Phosphoenolpyruvate. 2-Phospho-D-glycerate <=> Phosphoenolpyruvate + H2O (R00658, EC 4.2.1.11). Catalysed by enolase 1/2/3: eno (Enr13x_40490).
(10) Phosphoenolpyruvate => Pyruvate. ATP + Pyruvate <=> ADP + Phosphoenolpyruvate (R00200, EC 2.7.1.40). Catalysed by pyruvate kinase: pyk_1 (Enr13x_16020), pyk_2 (Enr13x_69130).

[Pyruvate oxidation, pyruvate => acetyl-CoA (module M00307, complete in this genome)]
(1) Pyruvate + Thiamin diphosphate => 2-(alpha-Hydroxyethyl)thiamine diphosphate. Pyruvate + Thiamin diphosphate <=> 2-(alpha-Hydroxyethyl)thiamine diphosphate + CO2 (R00014, EC 1.2.4.1). Catalysed by pyruvate dehydrogenase E1 component: aceE (Enr13x_45310).
(2) 2-(alpha-Hydroxyethyl)thiamine diphosphate + Enzyme N6-(lipoyl)lysine <=> [Dihydrolipoyllysine-residue acetyltransferase] S-acetyldihydrolipoyllysine + Thiamin diphosphate (R03270, EC 1.2.4.1). Catalysed by pyruvate dehydrogenase E1 component: aceE.
(3) [Dihydrolipoyllysine-residue acetyltransferase] S-acetyldihydrolipoyllysine <=> Acetyl-CoA + Enzyme N6-(dihydrolipoyl)lysine. Acetyl-CoA + Enzyme N6-(dihydrolipoyl)lysine <=> CoA + [Dihydrolipoyllysine-residue acetyltransferase] S-acetyldihydrolipoyllysine (R02569, EC 2.3.1.12). Catalysed by pyruvate dehydrogenase E2 component (dihydrolipoyllysine-residue acetyltransferase): pdhC (Enr13x_45300).
- Alternative to steps 1-3: Pyruvate => Acetyl-CoA. Pyruvate + CoA + NAD+ <=> Acetyl-CoA + CO2 + NADH + H+ (R00209, EC 1.2.1.104). Catalysed by pyruvate dehydrogenase E1 component: aceE; dihydrolipoyl dehydrogenase: lpd (Enr13x_11910), lpdA (Enr13x_17270); pyruvate dehydrogenase E2 component (dihydrolipoyllysine-residue acetyltransferase): pdhC. Alternatively: 2 Reduced ferredoxin + Acetyl-CoA + CO2 + 2 H+ <=> 2 Oxidized ferredoxin + Pyruvate + CoA (R01196, EC 1.2.7.1, 1.2.7.11). Catalysed by 2-oxoglutarate/2-oxoacid ferredoxin oxidoreductase subunit alpha: korA (Enr13x_40230); 2-oxoglutarate/2-oxoacid ferredoxin oxidoreductase subunit beta: korB (Enr13x_40240); pyruvate-ferredoxin/flavodoxin oxidoreductase: nifJ (Enr13x_23160). Alternatively: Pyruvate + CoA + Oxidized flavodoxin <=> Acetyl-CoA + CO2 + Reduced flavodoxin (R10866, EC 1.2.8.1). Catalysed by pyruvate-ferredoxin/flavodoxin oxidoreductase: nifJ.
(4) Enzyme N6-(dihydrolipoyl)lysine <=> Enzyme N6-(lipoyl)lysine. Enzyme N6-(dihydrolipoyl)lysine + NAD+ <=> Enzyme N6-(lipoyl)lysine + NADH + H+ (R07618, EC 1.8.1.4). Catalysed by dihydrolipoyl dehydrogenase: lpd, lpdA.

[Further reactions]
- Oxaloacetate => Phosphoenolpyruvate. ATP + Oxaloacetate <=> ADP + Phosphoenolpyruvate + CO2 (R00341, EC 4.1.1.49). Catalysed by phosphoenolpyruvate carboxykinase (ATP): pckA (Enr13x_76770).
- alpha-D-Glucose <=> beta-D-Glucose (R01602, EC 5.1.3.3). Catalysed by aldose 1-epimerase: galM (Enr13x_06050), mro_1 (Enr13x_42140), mro_2 (Enr13x_61920).
- beta-D-Glucose => beta-D-Glucose 6-phosphate. ATP + beta-D-Glucose <=> ADP + beta-D-Glucose 6-phosphate (R01600, EC 2.7.1.2). Catalysed by glucokinase: glcK_1, glcK_2, mak, glcK_3.
- alpha-D-Glucose 6-phosphate <=> beta-D-Glucose 6-phosphate (R02739, EC 5.3.1.9). Catalysed by glucose-6-phosphate isomerase: pgi_1, pgi_2.
- alpha-D-Glucose 6-phosphate <=> beta-D-Fructose 6-phosphate (R02740, EC 5.3.1.9). Catalysed by glucose-6-phosphate isomerase: pgi_1, pgi_2.
- D-Fructose 6-phosphate <=> D-Fructose 1,6-bisphosphate. Diphosphate + D-Fructose 6-phosphate <=> Orthophosphate + D-Fructose 1,6-bisphosphate (R00764, EC 2.7.1.90). Catalysed by diphosphate-dependent phosphofructokinase: pfp_2 (Enr13x_48940); ATP-dependent phosphofructokinase / diphosphate-dependent phosphofructokinase: pfp_1, pfkA1.
- Pyruvate <=> Phosphoenolpyruvate. ATP + Pyruvate + H2O <=> AMP + Phosphoenolpyruvate + Orthophosphate (R00199, EC 2.7.9.2). Catalysed by pyruvate, water dikinase: ppsA (Enr13x_26140).
- Pyruvate <=> Phosphoenolpyruvate. ATP + Pyruvate + Orthophosphate <=> AMP + Phosphoenolpyruvate + Diphosphate (R00206, EC 2.7.9.1). Catalysed by pyruvate, orthophosphate dikinase: ppdK (Enr13x_63080).
- Acetate => Acetyl-CoA. ATP + Acetate + CoA <=> AMP + Diphosphate + Acetyl-CoA (R00235, EC 6.2.1.1). Catalysed by acetyl-CoA synthetase: acsA (Enr13x_46590).
- Acetaldehyde <=> Acetate. Acetaldehyde + NAD+ + H2O <=> Acetate + NADH + H+ (R00710, EC 1.2.1.3). Catalysed by aldehyde dehydrogenase (NAD+): aldA (Enr13x_36040), puuC (Enr13x_60760).
- (S)-Lactate <=> Pyruvate. (S)-Lactate + NAD+ <=> Pyruvate + NADH + H+ (R00703, EC 1.1.1.27). Catalysed by L-lactate dehydrogenase: ldh_1 (Enr13x_16650).
- D-Glucose 1-phosphate => alpha-D-Glucose. D-Glucose 1-phosphate + H2O <=> alpha-D-Glucose + Orthophosphate (R00947, EC 3.1.3.10). Catalysed by glucose-1-phosphatase: yihX (Enr13x_46700).
- D-Glucose 1-phosphate <=> alpha-D-Glucose 6-phosphate (R00959, EC 5.4.2.2). Catalysed by phosphoglucomutase: pgcA (Enr13x_61170).

[Modules complete in this genome]
- Glycolysis, core module involving three-carbon compounds (M00002)
- Glycolysis (Embden-Meyerhof pathway), glucose => pyruvate (M00001)
- Pyruvate oxidation, pyruvate => acetyl-CoA (M00307)
